A KEGG organism pathway
Organism: Paenibacillus odorifer (Prokaryotes > Bacteria > Bacilli > Paenibacillus)
Derived from the reference map by orthology, which does not show that the pathway is active here.

Interactions and regulation (reference wiring, genes placed by orthology)
PODO_08320 [MMAB] activates Cob(II)alamin by binding.

Genes
PODO_08320: ATP:cob(I)alamin adenosyltransferase [K00798; EC 2.5.1.17]
PODO_16925: methionine synthase [K00548; EC 2.1.1.13]

The pathway described above: Cobalamin transport and metabolism - Paenibacillus odorifer
KEGG pathway pod04980
Class: Organismal Systems > Digestive system
